A KEGG organism pathway
Organism: Pestalotiopsis fici (Eukaryotes > Fungi > Ascomycetes > Sordariomycetes)
The steps and any description are KEGG's general ones. This genome's genes are matched to them by orthology.

Genes:
* PFICI_12336: hypothetical protein [K03033]
* PFICI_01453: hypothetical protein [K06693]
* PFICI_13840: hypothetical protein [K03035]
* PFICI_08953: 26S proteasome regulatory subunit rpn6 [K03036]
* PFICI_13980: hypothetical protein [K03037]
* PFICI_09064: 26S proteasome regulatory subunit rpn-8 [K03038]
* PFICI_05913: hypothetical protein [K03039]
* PFICI_13554: 26S proteasome regulatory subunit rpn11 [K03030]
* PFICI_12490: hypothetical protein [K03031]
* PFICI_15340: 26S proteasome complex subunit sem-1 [K10881]
* PFICI_00580: hypothetical protein [K03029]
* PFICI_15074: hypothetical protein [K03032]
* PFICI_00852: hypothetical protein [K06691]
* PFICI_01369: 26S protease regulatory subunit 7 [K03061]
* PFICI_10879: 26S protease regulatory subunit 4 [K03062]
* PFICI_11336: 26S protease regulatory subunit 8 [K03066]
* PFICI_01755: putative 26S protease subunit rpt4 [K03064]
* PFICI_00712: 26S protease regulatory subunit 6A [K03065]
* PFICI_03311: 26S protease regulatory subunit 6B [K03063]
* PFICI_14199: hypothetical protein [K06699]
* PFICI_06422: Proteasome subunit alpha type-6 [K02730; EC 3.4.25.1]
* PFICI_11251: proteasome subunit alpha type-2 [K02726; EC 3.4.25.1]
* PFICI_15213: proteasome subunit alpha type-4 [K02728; EC 3.4.25.1]
* PFICI_12602: proteasome subunit alpha type-7 [K02731; EC 3.4.25.1]
* PFICI_05183: proteasome subunit alpha type-5 [K02729; EC 3.4.25.1]
* PFICI_11032: proteasome subunit alpha type-1 [K02725; EC 3.4.25.1]
* PFICI_01742: hypothetical protein [K02727; EC 3.4.25.1]
* PFICI_02050: Proteasome component PRE3 [K02738; EC 3.4.25.1]
* PFICI_01147: proteasome subunit beta type-7 [K02739; EC 3.4.25.1]
* PFICI_01456: Proteasome component PUP3 [K02735; EC 3.4.25.1]
* PFICI_12090: putative proteasome subunit beta type-2 [K02734; EC 3.4.25.1]
* PFICI_01330: Proteasome component PRE2 [K02737; EC 3.4.25.1]
* PFICI_00333: Proteasome component C5 [K02732; EC 3.4.25.1]
* PFICI_01757: hypothetical protein [K02736; EC 3.4.25.1]
* PFICI_05240: hypothetical protein [K11599]

Name of this pathway: Proteasome - Pestalotiopsis fici
KEGG pathway pfy03050
Class: Genetic Information Processing > Folding, sorting and degradation

The proteasome is a protein-destroying apparatus involved in many essential cellular functions, such as regulation of cell cycle, cell differentiation, signal transduction pathways, antigen processing for appropriate immune responses, stress signaling, inflammatory responses, and apoptosis. It is capable of degrading a variety of cellular proteins in a rapid and timely fashion and most substrate proteins are modified by ubiquitin before their degradation by the proteasome. The proteasome is a large protein complex consisting of a proteolytic core called the 20S particle and ancillary factors that regulate its activity in various ways. The most common form is the 26S proteasome containing one 20S core particle and two 19S regulatory particles that enable the proteasome to degrade ubiquitinated proteins by an ATP-dependent mechanism. Another form is the immunoproteasome containing two 11S regulatory particles, PA28 alpha and PA28 beta, which are induced by interferon gamma under the conditions of intensified immune response. Other regulatory particles include PA28 gamma and PA200. Although PA28 gamma also belongs to a family of activators of the 20S proteasome, it is localized within the nucleus and forms a homoheptamer. PA28 gamma has been implicated in the regulation of cell cycle progression and apoptosis. PA200 has been identified as a large nuclear protein that stimulates proteasomal hydrolysis of peptides.
